One subsystem of EMBL GEMs Bifidobacterium lemurum DSM 28807, a genome-scale metabolic model of Bifidobacterium lemurum DSM 28807: 9 reactions and 7 genes.
The model file names no subsystems; reactions are grouped by the subsystem or pathway that their identifiers have in BiGG, VMH, KEGG or MetaCyc, so a group may be only a fragment of its pathway.

1. Alanyl aminopeptidase (cys-gly), EC 3.4.13.18
   Cys-Gly + H2O -> L-Cysteine + Glycine  (cytosol)
   Genes: WP_072723624.1

2. Cysteine Desulfhydrase, EC 4.4.1.8
   L-Cysteine + H2O -> Hydrogen sulfide + Ammonium + Pyruvate  (cytosol)
   Genes: WP_072725088.1

3. Cysteine synthase, EC 2.5.1.65
   O-Acetyl-L-serine + Hydrogen sulfide -> Acetate + L-Cysteine + H+  (cytosol)
   Genes: WP_072726765.1

4. Cysteine transaminase, EC 2.6.1.3
   2-Oxoglutarate + L-Cysteine <-> L-Glutamate + Mercaptopyruvate  (cytosol)
   Genes: WP_072726855.1

5. 3',5'-bisphosphate nucleotidase, EC 3.1.3.7
   H2O + Adenosine 3',5'-bisphosphate -> AMP + Phosphate  (cytosol)

6. Sulfate adenyltransferase, EC 2.7.7.4
   ATP + GTP + H2O + Sulfate -> Adenosine 5'-phosphosulfate + GDP + Phosphate + Diphosphate  (cytosol)
   Genes: WP_072726493.1

7. Adenylyl-sulfate kinase, EC 2.7.1.25
   Adenosine 5'-phosphosulfate + ATP -> ADP + H+ + 3'-Phosphoadenylyl sulfate  (cytosol)
   Genes: WP_072723503.1

8. Serine O-acetyltransferase, EC 2.3.1.30
   Acetyl-CoA + L-Serine <-> O-Acetyl-L-serine + Coenzyme A  (cytosol)
   Genes: WP_072723506.1

9. Sulfite reductase  NADPH2, EC 1.8.1.2
   5 H+ + 3 Nicotinamide adenine dinucleotide phosphate - reduced + Sulfite -> 3 H2O + Hydrogen sulfide + 3 Nicotinamide adenine dinucleotide phosphate  (cytosol)

Genes: WP_072723503.1, WP_072723624.1, WP_072725088.1, WP_072726765.1, WP_072726855.1, WP_072726493.1, WP_072723506.1

Subsystem: Cysteine Metabolism